TRNA-queuosine biosynthesis in Sulfurimonas autotrophica DSM 16294

Class: tRNA modification. Proteins placed by automatic annotation (unreviewed entries).

Member: preQ1 synthase (EC 1.7.1.13). Genes: queF (Saut_1395, E0UU67)
  7-aminomethyl-7-carbaguanine + 2 NADP(+) = 7-cyano-7-carbaguanine + 2 NADPH + 3 H(+) [RHEA:13409]
Member: tRNA-guanosine(34) preQ1 transglycosylase (EC 2.4.2.29). Genes: tgt (Saut_1005, E0US31)
  7-aminomethyl-7-carbaguanine + guanosine(34) in tRNA = 7-aminomethyl-7-carbaguanosine(34) in tRNA + guanine [RHEA:24104]
Member: S-adenosylmethionine:tRNA ribosyltransferase-isomerase (EC 2.4.99.17). Genes: queA (Saut_1707, E0UPU2)
  7-aminomethyl-7-carbaguanosine(34) in tRNA + S-adenosyl-L-methionine = epoxyqueuosine(34) in tRNA + adenine + L-methionine + 2 H(+) [RHEA:32155]
Member: epoxyqueuosine reductase (EC 1.17.99.6). Genes: queH (Saut_1473, E0UUL6)
  epoxyqueuosine(34) in tRNA + AH2 = queuosine(34) in tRNA + A + H2O [RHEA:32159]
